Taurine and hypotaurine metabolism - Chondrocystis sp. NIES-4102
KEGG pathway chon00430
Organism: Chondrocystis sp. NIES-4102 (Prokaryotes > Bacteria > Cyanobacteriota > Chondrocystis)
Projected from a reference pathway through KEGG orthologs, so not all of it need apply to this organism.
Class: Metabolism > Metabolism of other amino acids

Reactions
  Acetyl phosphate <=> Acetate. ATP + Acetate <=> ADP + Acetyl phosphate (R00315, EC 2.7.2.1). Catalysed by acetate kinase: ackA1 (NIES4102_19800).
  Taurine => 5-L-Glutamyl-taurine. (5-L-Glutamyl)-peptide + Taurine <=> Peptide + 5-L-Glutamyl-taurine (R01687, EC 2.3.2.2). Catalysed by gamma-glutamyltranspeptidase / glutathione hydrolase: NIES4102_19520.
  L-Alanine <=> Pyruvate. L-Alanine + NAD+ + H2O <=> Pyruvate + Ammonia + NADH + H+ (R00396, EC 1.4.1.1). Catalysed by alanine dehydrogenase: ald (NIES4102_10380).
